One subsystem of EMBL GEMs Campylobacter helveticus ATCC 51209, a genome-scale metabolic model of Campylobacter helveticus ATCC 51209: 3 reactions and 1 gene.
The model file names no subsystems; reactions are grouped by the subsystem or pathway that their identifiers have in BiGG, VMH, KEGG or MetaCyc, so a group may be only a fragment of its pathway.

1. Dihydroneopterin aldolase
   Dihydroneopterin => Glycolaldehyde + 2 Amino 4 hydroxy 6 hydroxymethyl 7 8 dihydropteridine  (cytosol)

2. Dihydropteroate synthase
   4-Aminobenzoate + 2 Amino 4 hydroxy 6 hydroxymethyl 7 8 dihydropteridine => Dihydropteroate + H2O  (cytosol)
   Genes: folP [WP_082200242_1]

3. PABB, EC 2.6.1.85
   Chorismate + Ammonium => 4-amino-4-deoxychorismate + H2O  (cytosol)

Subsystem: Folate biosynthesis